A KEGG organism pathway
Organism: Hyla sarda (Sardinian treefrog) (Eukaryotes > Animals > Amphibians > Anura)
Derived from the reference map by orthology, which does not show that the pathway is active here.
Only part of this genome's gene assignments is listed here.

Interactions and regulation (reference wiring, genes placed by orthology)
TOP3B/TOP3A binds RPA1.

Genes
TOP3B (130282976): DNA topoisomerase III [K03165; EC 5.6.2.1]
TOP3A (130284792): DNA topoisomerase III [K03165; EC 5.6.2.1]
RAD51 (130295862): DNA repair protein RAD51 [K04482]
HES4 (130293987): hairy and enhancer of split 1 [K06054]
HES1 (130361832): hairy and enhancer of split 1 [K06054]
ATR (130361592): serine/threonine-protein kinase ATR [K06640; EC 2.7.11.1]
RPA1 (130357482): replication factor A1 [K07466]
MLH1 (130273476): DNA mismatch repair protein MLH1 [K08734]
MUS81 (130277141): crossover junction endonuclease MUS81 [K08991; EC 3.1.22.-]
ERCC4 (130284405): DNA excision repair protein ERCC-4 [K10848; EC 3.1.-.-]
WDR48 (130273221): WD repeat-containing protein 48 [K15361]

This pathway is Fanconi anemia pathway - Hyla sarda (Sardinian treefrog).
KEGG pathway hsq03460
Class: Genetic Information Processing > Replication and repair

The Fanconi anemia pathway is required for the efficient repair of damaged DNA, especially interstrand cross-links (ICLs). DNA ICL is directly recognized by FANCM and associated proteins, that recruit the FA core complex. The FA core complex monoubiquitinates FANCD2 and FANCI. The monoubiquitinated FANCD2/FANCI becomes an active form and interacts with a series of DNA repair proteins and facilitates downstream repair pathways. Fanconi anemia is caused by mutations in one of at least 13 FA genes and is characterized by congenital growth abnormalities, bone marrow failure and cancer predisposition.
